Propanoate degradation in Rosistilla oblonga

Class: Organic acid metabolism. Proteins placed by automatic annotation (unreviewed entries).

Member: methylisocitrate lyase (EC 4.1.3.30). Genes: prpB (Mal33_40180, A0A518IY47)
  (2S,3R)-3-hydroxybutane-1,2,3-tricarboxylate = pyruvate + succinate [RHEA:16809]
